Pathway: Cysteine and methionine metabolism - Desulfurivibrio alkaliphilus
KEGG pathway dak00270
Organism: Desulfurivibrio alkaliphilus (Prokaryotes > Bacteria > Thermodesulfobacteriota > Desulfurivibrio)
Derived from the reference map by orthology, which does not show that the pathway is active here.
Class: Metabolism > Amino acid metabolism

## Cysteine biosynthesis, serine => cysteine (module M00021, complete in this genome)
1) L-Serine <=> O-Acetyl-L-serine. L-Serine + Acetyl-CoA <=> O-Acetyl-L-serine + CoA (R00586, EC 2.3.1.30). Catalysed by serine O-acetyltransferase: DaAHT2_0905, DaAHT2_1749, DaAHT2_1754.
2) O-Acetyl-L-serine + Hydrogen sulfide => L-Cysteine. O-Acetyl-L-serine + Hydrogen sulfide <=> L-Cysteine + Acetate (R00897, EC 2.5.1.47). Catalysed by cysteine synthase: DaAHT2_1398.

## Methionine biosynthesis, aspartate => homoserine => methionine (module M00017, partly present)
1) L-Aspartate => 4-Phospho-L-aspartate. ATP + L-Aspartate <=> ADP + 4-Phospho-L-aspartate (R00480, EC 2.7.2.4). Catalysed by aspartate kinase: DaAHT2_0808.
2) 4-Phospho-L-aspartate => L-Aspartate 4-semialdehyde. L-Aspartate 4-semialdehyde + Orthophosphate + NADP+ <=> 4-Phospho-L-aspartate + NADPH + H+ (R02291, EC 1.2.1.11). Catalysed by aspartate-semialdehyde dehydrogenase: DaAHT2_0544.
3) L-Aspartate 4-semialdehyde <=> L-Homoserine. L-Homoserine + NAD+ <=> L-Aspartate 4-semialdehyde + NADH + H+ (R01773, EC 1.1.1.3). Catalysed by homoserine dehydrogenase: DaAHT2_0885. Alternatively: L-Homoserine + NADP+ <=> L-Aspartate 4-semialdehyde + NADPH + H+ (R01775, EC 1.1.1.3). Catalysed by homoserine dehydrogenase: DaAHT2_0885.
4) L-Homoserine <=> O-Succinyl-L-homoserine. Succinyl-CoA + L-Homoserine <=> CoA + O-Succinyl-L-homoserine (R01777, EC 2.3.1.46). Catalysed by homoserine O-acetyltransferase/O-succinyltransferase: DaAHT2_1396.
5) O-Succinyl-L-homoserine => L-Cystathionine. Reaction R03260. No gene is listed for this step.
6) From the product of step 3: L-Homoserine => O-Phospho-L-homoserine. Reaction R01771. No gene is listed for this step.
7) O-Phospho-L-homoserine => L-Cystathionine. Reaction R13363. No gene is listed for this step.
8) L-Cystathionine => L-Homocysteine. Reaction R01286. No gene is listed for this step.
9) L-Homocysteine => L-Methionine. 5-Methyltetrahydrofolate + L-Homocysteine <=> Tetrahydrofolate + L-Methionine (R00946, EC 2.1.1.13). Catalysed by methionine synthase / methylenetetrahydrofolate reductase (NADH): DaAHT2_2481.

## Methionine degradation (module M00035, partly present)
1) L-Methionine => S-Adenosyl-L-methionine. Orthophosphate + Diphosphate + S-Adenosyl-L-methionine <=> ATP + L-Methionine + H2O (R00177, EC 2.5.1.6). Catalysed by S-adenosylmethionine synthetase: DaAHT2_2480.
2) S-Adenosyl-L-methionine => S-Adenosyl-L-homocysteine. S-Adenosyl-L-methionine + DNA cytosine <=> S-Adenosyl-L-homocysteine + 5-Methylcytosine in DNA (R04858, EC 2.1.1.37). Catalysed by DNA (cytosine-5)-methyltransferase 1: DaAHT2_2184.
3) S-Adenosyl-L-homocysteine => L-Homocysteine. S-Adenosyl-L-homocysteine + H2O <=> Adenosine + L-Homocysteine (R00192, EC 3.13.2.1). Catalysed by adenosylhomocysteinase: DaAHT2_2479.
4) L-Serine + L-Homocysteine => L-Cystathionine. Reaction R01290. No gene is listed for this step.

## Further reactions
S-Adenosylmethioninamine => 5'-Methylthioadenosine. S-Adenosylmethioninamine + Putrescine <=> 5'-Methylthioadenosine + Spermidine (R01920, EC 2.5.1.16). Catalysed by spermidine synthase: DaAHT2_0018.
5'-Methylthioadenosine => S-Methyl-5-thio-D-ribose 1-phosphate. 5'-Methylthioadenosine + Orthophosphate <=> Adenine + S-Methyl-5-thio-D-ribose 1-phosphate (R01402, EC 2.4.2.28). Catalysed by 5'-methylthioadenosine phosphorylase: DaAHT2_2173; purine-nucleoside/S-methyl-5'-thioadenosine phosphorylase / adenosine deaminase: DaAHT2_2303.
S-Methyl-5-thio-D-ribose 1-phosphate <=> S-Methyl-5-thio-D-ribulose 1-phosphate (R04420, EC 5.3.1.23). Catalysed by methylthioribose-1-phosphate isomerase: DaAHT2_2001.
Methanethiol => L-Methionine. O-Acetyl-L-homoserine + Methanethiol <=> L-Methionine + Acetate (R00651, EC 2.5.1.49). Catalysed by O-acetylhomoserine (thiol)-lyase: DaAHT2_2377, DaAHT2_0871.
5'-Methylthioadenosine => 5'-S-Methyl-5'-thioinosine. 5'-Methylthioadenosine + H2O <=> 5'-S-Methyl-5'-thioinosine + Ammonia (R09660, EC 3.5.4.31). Catalysed by 5-methylthioadenosine/S-adenosylhomocysteine deaminase: DaAHT2_0644.
S-Inosyl-L-homocysteine => S-Adenosyl-L-homocysteine. S-Adenosyl-L-homocysteine + H2O <=> S-Inosyl-L-homocysteine + Ammonia (R00193, EC 3.5.4.28). Catalysed by 5-methylthioadenosine/S-adenosylhomocysteine deaminase: DaAHT2_0644.
L-Homoserine => O-Acetyl-L-homoserine. Acetyl-CoA + L-Homoserine <=> CoA + O-Acetyl-L-homoserine (R01776, EC 2.3.1.31). Catalysed by homoserine O-acetyltransferase/O-succinyltransferase: DaAHT2_1396.
O-Acetyl-L-homoserine => L-Homocysteine. O-Acetyl-L-homoserine + Hydrogen sulfide <=> L-Homocysteine + Acetate (R01287, EC 2.5.1.49). Catalysed by O-acetylhomoserine (thiol)-lyase: DaAHT2_2377, DaAHT2_0871.
O-Acetyl-L-homoserine => L-Homocysteine. O-Acetyl-L-homoserine + Thiosulfate + Thioredoxin + H+ <=> L-Homocysteine + Sulfite + Thioredoxin disulfide + Acetate (R02026). Catalysed by O-acetylhomoserine (thiol)-lyase: DaAHT2_2377, DaAHT2_0871.
2-Oxobutanoate <=> (S)-2-Aminobutanoate. (S)-2-Aminobutanoate + 2-Oxoglutarate <=> 2-Oxobutanoate + L-Glutamate (R10991, EC 2.6.1.42). Catalysed by branched-chain amino acid aminotransferase: DaAHT2_2175.
3-Sulfino-L-alanine => 3-Sulfinylpyruvate. 3-Sulfino-L-alanine + 2-Oxoglutarate <=> 3-Sulfinylpyruvate + L-Glutamate (R02619, EC 2.6.1.1). Catalysed by aspartate aminotransferase: DaAHT2_0356; aspartate aminotransferase: DaAHT2_0099.
Mercaptopyruvate => Pyruvate. Mercaptopyruvate + Thioredoxin <=> Hydrogen sulfide + Pyruvate + Thioredoxin disulfide (R03105, EC 2.8.1.2). Catalysed by thiosulfate/3-mercaptopyruvate sulfurtransferase: DaAHT2_1612.
L-Cysteine <=> Mercaptopyruvate. L-Cysteine + 2-Oxoglutarate <=> Mercaptopyruvate + Glutamate (R00896, EC 2.6.1.1). Catalysed by aspartate aminotransferase: DaAHT2_0356; aspartate aminotransferase: DaAHT2_0099.
L-Cysteate <=> 3-Sulfopyruvate. L-Cysteate + 2-Oxoglutarate <=> 3-Sulfopyruvate + L-Glutamate (R02433, EC 2.6.1.1). Catalysed by aspartate aminotransferase: DaAHT2_0356; aspartate aminotransferase: DaAHT2_0099.
O-Phospho-L-serine <=> 3-Phosphonooxypyruvate. O-Phospho-L-serine + 2-Oxoglutarate <=> 3-Phosphonooxypyruvate + L-Glutamate (R04173, EC 2.6.1.52). Catalysed by phosphoserine aminotransferase: DaAHT2_0797.
3-Phosphonooxypyruvate <=> 3-Phospho-D-glycerate. 3-Phospho-D-glycerate + NAD+ <=> 3-Phosphonooxypyruvate + NADH + H+ (R01513, EC 1.1.1.95). Catalysed by D-3-phosphoglycerate dehydrogenase / 2-oxoglutarate reductase: DaAHT2_0597.
O-Phospho-L-serine => L-Cysteine. O-Phospho-L-serine + Hydrogen sulfide <=> L-Cysteine + Orthophosphate (R07274, EC 2.5.1.47). Catalysed by cysteine synthase: DaAHT2_1398.
(2R)-3-Sulfolactate <=> 3-Sulfopyruvate. (2R)-3-Sulfolactate + NAD+ <=> 3-Sulfopyruvate + NADH + H+ (R07136, EC 1.1.1.37). Catalysed by malate dehydrogenase: DaAHT2_0941.

## Modules complete in this genome
Cysteine biosynthesis, serine => cysteine (M00021)
